CRISPR-Cas system in Candidatus Roseilinea

Genome GCA_025998955.1 (Chloroflexota); 21 of 46 orthologous groups present.

- Cas3, CRISPR-Cas type I system-associated endonuclease/helicase Cas3 (COG1203): KatS3mg053_0131 (BCX02193.1, 1002 aa), KatS3mg053_0717 (BCX02779.1, 785 aa)
- Cmr4, CRISPR-Cas system type III CMR-effector complex subunit Cmr4, RAMP superfamily Cas7 group (COG1336): KatS3mg053_0708 (BCX02770.1, 304 aa), KatS3mg053_1175 (BCX03237.1, 353 aa)
- Csm3, CRISPR-Cas system type III CSM-effector complex subunit Csm3, RAMP superfamily Cas7 group (COG1337): KatS3mg053_1177 (BCX03239.1, 439 aa), KatS3mg053_1468 (BCX03530.1, 483 aa), KatS3mg053_1470 (BCX03532.1, 192 aa)
- Cas2, CRISPR/Cas system-associated endoribonuclease Cas2 (COG1343): KatS3mg053_0128 (BCX02190.1, 96 aa), KatS3mg053_0720 (BCX02782.1, 102 aa)
- Cas10, CRISPR/Cas system-associated protein Cas10, large subunit of type III CRISPR-Cas systems, contains HD superfamily nuclease domain (COG1353): KatS3mg053_0706 (BCX02768.1, 571 aa), KatS3mg053_1472 (BCX03534.1, 368 aa)
- Cmr1, CRISPR-Cas system type III CMR-effector complex subunit Cmr1, RAMP superfamily Cas7 group (COG1367): KatS3mg053_0705 (BCX02767.1, 400 aa), KatS3mg053_1180 (BCX03242.1, 364 aa)
- Cas4, CRISPR/Cas system-associated exonuclease Cas4, RecB family (COG1468): KatS3mg053_0129 (BCX02191.1, 570 aa), KatS3mg053_0721 (BCX02783.1, 203 aa), KatS3mg053_2807 (BCX04869.1, 171 aa), KatS3mg053_3176 (BCX05238.1, 83 aa)
- Cas1, CRISPR-Cas system-associated integrase Cas1 (COG1518): KatS3mg053_0129 (BCX02191.1, 570 aa), KatS3mg053_0719 (BCX02781.1, 389 aa)
- Cmr6, CRISPR/Cas system CMR subunit Cmr6, Cas7 group, RAMP superfamily (COG1604): KatS3mg053_0710 (BCX02772.1, 403 aa)
- Cas5, CRISPR/Cas system-associated protein Cas5, RAMP superfamily (COG1688): KatS3mg053_0716 (BCX02778.1, 238 aa)
- Cmr3, CRISPR-Cas system type III CMR-effector complex subunit Cmr3, RAMP superfamily Cas5 group (COG1769): KatS3mg053_0707 (BCX02769.1, 359 aa)
- Cas7, CRISPR-Cas system type I effector complex subunit Cas7,  RAMP superfamily (COG1857): KatS3mg053_0715 (BCX02777.1, 362 aa)
- Cmr5, CRISPR-Cas system type III CMR-effector complex small subunit Cmr5 (COG3337): KatS3mg053_0709 (BCX02771.1, 123 aa)
- Csa3, CRISPR-associated protein Csa3, CARF domain (COG3415): KatS3mg053_0175 (BCX02237.1, 184 aa), KatS3mg053_1146 (BCX03208.1, 184 aa), KatS3mg053_3427 (BCX05489.1, 141 aa), KatS3mg053_3966 (BCX06028.1, 184 aa)
- Csm6, CRISPR-Cas system-associated protein Csm6, contains CARF domain (COG4006): KatS3mg053_0711 (BCX02773.1, 377 aa)
- Cas6a, CRISPR/Cas system endoribonuclease Cas6, RAMP superfamily (COG5551): KatS3mg053_0718 (BCX02780.1, 355 aa)
- Cas8b2, CRISPR-Cas system type I-B effector complex large subunit Cas8b2 (COG5939): KatS3mg053_0714 (BCX02776.1, 496 aa)
- Cas8g1, CRISPR-Cas system type I-G effector complex large subunit Cas8g1 (COG5944): KatS3mg053_0130 (BCX02192.1, 313 aa)
- Csb1gr7, CRISPR-Cas system type I-G effector complex subunit Csb1, RAMP superfamily Cas7 group (COG5945): KatS3mg053_0133 (BCX02195.1, 431 aa)
- Csb5gr5, CRISPR-Cas system type I-G effector complex subunit Csb5, RAMP superfamily Cas5 group (COG5946): KatS3mg053_0132 (BCX02194.1, 503 aa)
- Csx10gr5, CRISPR-Cas system type II-D effector complex subunit Csx10, RAMP superfamily Cas5 group (COG5950): KatS3mg053_1469 (BCX03531.1, 530 aa)
Not found in this genome: Csm5 (COG1332), Csm2 (COG1421), Csx1 (COG1517), Csm4 (COG1567), Cas6 (COG1583), Cas3 (COG2254), Cas9 (COG3513), Cas7 (COG3649), Cas4 (COG4343), Cas10d (COG5930), Cas12a (COG5931), Cas3f (COG5932), Cas5f (COG5933), Cas6e (COG5934), Cas6f (COG5935), Cas7f (COG5936), Cas8a4 (COG5937), Cas8b1 (COG5938), Cas8b3 (COG5940), Cas8c (COG5941), Cas8e (COG5942), Cas8f (COG5943), Csc1gr5 (COG5947), Csc2gr7 (COG5948), Cse2gr11 (COG5949)
